acetate conversion to acetyl-CoA

Organism: Oryza meridionalis
Source: OmeridionalisCyc enzyme list, placed on PMN pathways by enzyme name (computationally predicted pathway/genome database)

Identifier: PWY0-1313
Synonyms: acetic acid conversion to acetyl-CoA
Pathway class: Carboxylic Acid Degradation
Evidence in the reference record: experimental

Summary (from the reference record of this pathway):
This pathway is widely spread, and is found in archaea, bacteria and eukarya.

When halophilic archaebacteria grow on glucose they form acetate which is excreted into the medium. This conversion is catalyzed by the enzyme acetate-CoA ligase (ADP-forming) (see acetate formation from acetyl-CoA II). In stationary phase the cells consume the excreted acetate, in a pathway that involves its conversion back to acetyl-CoA. This reverse reaction is not catalyzed by acetate-CoA ligase (ADP-forming), but by acetyl-CoA synthetase (AMP-forming) [PMID 11409546].

In yeasts, respiratory dissimilation of pyruvate is initiated by its conversion into acetyl-CoA, which occurs either a direct reaction catalyzed by the mitochondrial pyruvate dehydrogenase complex, or via an indirect route, involving pyruvate decarboxylase, acetaldehyde dehydrogenase and acetyl-coenzyme A synthetase [PMID 13522696, 8012582].

Acetate plays multiple roles in the metabolism of Escherichia coli K-12. In the absence of other substrates acetate can serve as a total source of carbon and energy. The acs pathway (named after the acs gene, which encodes acetyl-CoA synthetase (AMP-forming) in this organism) is an inducible pathway that plays a major role in the aerobic utilization of acetate. Mutant strains blocked in the acs pathway grow poorly on acetate. Mutants blocked in both pathways are unable to grow on acetate. Because it is a high-affinity system, the acs pathway is the major scavenger of acetate when extracellular concentrations of it are low. It also enables Escherichia coli to utilize propanoate. Reviewed in Clark, D.P. and John E. Cronan. EcoSal module 3.4.4 [ECOSAL].

Reactions in order:
1. coenzyme A + acetate + ATP <=> acetyl-CoA + diphosphate + AMP (EC 6.2.1.1; ACETATE--COA-LIGASE-RXN)
   enzyme: acetyl-CoA synthetase (AMP-forming), encoded by OMERI02G18730, OMERI03G13220, OMERI03G13230, OMERI03G35200, OMERI09G06810, OMERI04G10000

Genes (6): OMERI02G18730, OMERI03G13220, OMERI03G13230, OMERI03G35200, OMERI09G06810, OMERI04G10000
